A KEGG organism pathway
Organism: Luteolibacter ambystomatis (Prokaryotes > Bacteria > Verrucomicrobiota > Luteolibacter)
Genes are placed on KEGG's reference pathway by orthology. The organism may not use every step.

Reactions
di-trans,poly-cis-Undecaprenyl diphosphate => di-trans,poly-cis-Undecaprenyl phosphate. di-trans,poly-cis-Undecaprenyl diphosphate + H2O <=> di-trans,poly-cis-Undecaprenyl phosphate + Orthophosphate (R05627, EC 3.6.1.27). Catalysed by undecaprenyl-diphosphatase: KBB96_18770.
N-Acetyl-alpha-D-glucosaminyl-diphospho-ditrans,octacis-undecaprenol + UDP-N-acetyl-D-mannosamine => N-Acetyl-beta-D-mannosaminyl-(1->4)-N-acetyl-alpha-D-glucosaminyl-diphospho-ditrans,octacis-undecaprenol. UDP-N-acetyl-D-mannosamine + N-Acetyl-alpha-D-glucosaminyl-diphospho-ditrans,octacis-undecaprenol <=> N-Acetyl-beta-D-mannosaminyl-(1->4)-N-acetyl-alpha-D-glucosaminyl-diphospho-ditrans,octacis-undecaprenol + UDP (R06129, EC 2.4.1.187). Catalysed by N-acetylglucosaminyldiphosphoundecaprenol N-acetyl-beta-D-mannosaminyltransferase: KBB96_15385.
UDP-D-glucose + 1,2-Diacyl-sn-glycerol => beta-Glc-DAG. UDP-D-glucose + 1,2-Diacyl-sn-glycerol <=> UDP + beta-Glc-DAG (R12898, EC 2.4.1.315). Catalysed by processive 1,2-diacylglycerol beta-glucosyltransferase: KBB96_06470.
UDP-D-glucose + beta-Glc-DAG => Glc2-DAG. UDP-D-glucose + beta-Glc-DAG <=> UDP + Glc2-DAG (R12899, EC 2.4.1.315). Catalysed by processive 1,2-diacylglycerol beta-glucosyltransferase: KBB96_06470.

Name of this pathway: Teichoic acid biosynthesis - Luteolibacter ambystomatis
KEGG pathway lamb00552
Class: Metabolism > Glycan biosynthesis and metabolism
